A KEGG organism pathway
Organism: Eshraghiella crossota (Prokaryotes > Bacteria > Clostridia > Eshraghiella)
The steps and any description are KEGG's general ones. This genome's genes are matched to them by orthology.

Reaction sequence 1 (genes listed for only part of it)
1) Oxaloacetate + Acetyl-CoA <=> Citrate. Citrate + CoA <=> Acetyl-CoA + H2O + Oxaloacetate (R00351, EC 2.3.3.5). Catalysed by 2-methylcitrate synthase: NQ527_02485, NQ527_11785.
2) Citrate <=> Isocitrate. Reaction R01325 then R01900 or R01324. No gene is listed for this step.
3) Isocitrate => 2-Oxoglutarate. Isocitrate + NADP+ <=> Oxalosuccinate + NADPH + H+ (R01899, EC 1.1.1.42). Catalysed by isocitrate dehydrogenase: NQ527_05740. Then: Oxalosuccinate <=> 2-Oxoglutarate + CO2 (R00268, EC 1.1.1.42). Catalysed by isocitrate dehydrogenase: NQ527_05740. Alternatively: Isocitrate + NADP+ <=> 2-Oxoglutarate + CO2 + NADPH + H+ (R00267, EC 1.1.1.42). Catalysed by isocitrate dehydrogenase: NQ527_05740.

Further reactions
* Fumarate <=> (S)-Malate. (S)-Malate <=> Fumarate + H2O (R01082, EC 4.2.1.2). Catalysed by fumarate hydratase subunit alpha: NQ527_00035; fumarate hydratase subunit beta: NQ527_00040.
* Oxaloacetate => Phosphoenolpyruvate. ATP + Oxaloacetate <=> ADP + Phosphoenolpyruvate + CO2 (R00341, EC 4.1.1.49). Catalysed by phosphoenolpyruvate carboxykinase (ATP): pckA (NQ527_04200).

Name of this pathway: Citrate cycle (TCA cycle) - Eshraghiella crossota
KEGG pathway bcro00020
Class: Metabolism > Carbohydrate metabolism
